One subsystem of EMBL GEMs Desulfovermiculus halophilus DSM 18834, a genome-scale metabolic model of Desulfovermiculus halophilus DSM 18834: 3 reactions and 1 gene.
The model file names no subsystems; reactions are grouped by the subsystem or pathway that their identifiers have in BiGG, VMH, KEGG or MetaCyc, so a group may be only a fragment of its pathway.

1. Benzoate CoA ligase, EC 6.2.1.25
   ATP + Coenzyme A + 4 H+ + Benzoate → AMP + Diphosphate + Benzoyl-CoA  (cytosol)

2. Succinyl:benzoate CoA transferase
   4 H+ + Succinyl-CoA + Benzoate ⇌ Succinate + Benzoyl-CoA  (cytosol)
   Genes: WP_051564406.1

3. Succinyl:4-hydroxybenzoate CoA transferase
   4-Hydroxybenzoate + Succinyl-CoA ⇌ Succinate + 4 hydroxybenoyl CoA  (cytosol)
   Genes: WP_051564406.1

Subsystem: Aromatic Compound degradation